Organism: Homo sapiens
Category: Metabolic

Summary:
(9Z,11E,13Z)-Octadeca-9,11,13-trienoylcarnitine is an acylcarnitine. The general role of acylcarnitines is to transport acyl-groups, organic acids and fatty acids, from the cytoplasm into the mitochondria so that they can be broken down to produce energy. As part of this process, (9Z,11E,13Z)-octadeca-9,11,13-trienoic acid is first transported into the cell via the long-chain fatty acid transport protein 1 (FATP1). Once inside the cell it undergoes a reaction to form an acyl-CoA derivative called (9Z,11E,13Z)-octadeca-9,11,13-trienoyl-CoA. This reaction is facilitated by the long-chain fatty-acid CoA ligase 1 protein, which adds a CoA moiety to appropriate acyl groups. Many acyl-CoA groups will then further react with other zwitterionic compounds such as carnitine (to form acylcarnitines) and amino acids (to form acyl amides). The carnitine needed to form acylcarnitines inside the cell is transported into the cell by the organic cation/carnitine transporter 2. In forming an acylcarnitine derivative, (9Z,11E,13Z)-octadeca-9,11,13-trienoyl-CoA reacts with L-carnitine to form (9Z,11E,13Z)-octadeca-9,11,13-trienoylcarnitine. This reaction is catalyzed by carnitine O-palmitoyltransferase. This enzyme resides in the mitochondrial outer membrane. While this reaction takes place, the (9Z,11E,13Z)-octadeca-9,11,13-trienoylcarnitine is moved into the mitochondrial intermembrane space. Following the reaction, the newly synthesized acylcarnitine is transported into the mitochondrial matrix by a mitochondrial carnitine/acylcarnitine carrier protein found in the mitochondrial inner membrane. Once in the matrix, (9Z,11E,13Z)-octadeca-9,11,13-trienoylcarnitine can react with the carnitine O-palmitoyltransferase 2 enzyme found in the mitochondrial inner membrane to once again form (9Z,11E,13Z)-octadeca-9,11,13-trienoyl-CoA and L-carnitine. (9Z,11E,13Z)-Octadeca-9,11,13-trienoyl-CoA then enters into the mitochondrial beta-oxidation pathway to form aceytl-CoA. Acetyl-CoA can go on to enter the TCA cycle, or it can react with L-carnitine to form L-acetylcarnitine in a reaction catalyzed by Carnitine O-acetyltransferase. This reaction can occur in both directions, and L-acetylcarnitine and CoA can react to form acetyl-CoA and L-carnitine in certain circumstances. Finally, acetyl-CoA in the cytosol can be catalyzed by acetyl-CoA carboxylase 1 to form malonyl-CoA, which inhibits the action of carnitine O-palmitoyltransferase 1, thereby preventing (9Z,11E,13Z)-octadeca-9,11,13-trienoylcarnitine from forming and thereby preventing it from being transported into the mitochondria.

Reactions among these elements:
1. Malonyl-CoA => Acetyl-CoA + Carbon dioxide; enzyme: Malonyl-CoA decarboxylase, mitochondrial (MLYCD)
2. Acetyl-CoA + L-Carnitine <=> L-Acetylcarnitine + Coenzyme A; enzyme: Carnitine O-acetyltransferase (CRAT)
3. L-Acetylcarnitine + L-Carnitine => Acetyl-CoA + Coenzyme A; enzyme: Carnitine O-acetyltransferase (CRAT)
4. Acetyl-CoA => Malonyl-CoA; enzyme: Acetyl-CoA carboxylase 1 (ACACA)

Proteins:
Carnitine O-palmitoyltransferase 1, liver isoform (CPT1A, P50416); Long-chain fatty acid transport protein 1 (SLC27A1, Q6PCB7); Mitochondrial carnitine/acylcarnitine carrier protein (SLC25A20, O43772); Long-chain-fatty-acid--CoA ligase 1 (ACSL1, P33121); Acetyl-CoA carboxylase 1 (ACACA, Q13085); Malonyl-CoA decarboxylase, mitochondrial (MLYCD, O95822); Carnitine O-palmitoyltransferase 2, mitochondrial (CPT2, P23786); Carnitine O-acetyltransferase (CRAT, P43155); Transporter

Genes in the diagram:
SLC22A5

Compounds and other labels in the diagram:
Acetyl-CoA; Adenosine monophosphate; Adenosine triphosphate; Biotin; Carbon dioxide; Coenzyme A; Fatty Acids; L-Acetylcarnitine; L-Carnitine; Magnesium; Malonyl-CoA; Manganese; Pyrophosphate

References:
PMID 1607358, PMID 8584017, PMID 14702039, PMID 12189492, PMID 7892212

Pathway: Acylcarnitine (9Z,11E,13Z)-Octadeca-9,11,13-trienoylcarnitine (SMP0124342, PW125798)